1-deoxy-D-xylulose 5-phosphate biosynthesis in Leptotrichia shahii

Class: Metabolic intermediate biosynthesis. Proteins placed by automatic annotation (unreviewed entries).

Other members. Genes: JCM16776_0803 (A0A510JSH9)
